Isopentenyl diphosphate biosynthesis via DXP pathway in Terribacillus halophilus

Class: Isoprenoid biosynthesis. Proteins placed by automatic annotation (unreviewed entries).

Sub-pathway: isopentenyl diphosphate from 1-deoxy-D-xylulose 5-phosphate
Step 1 of 6: 1-deoxy-D-xylulose-5-phosphate reductoisomerase (EC 1.1.1.267). Genes: dxr (SAMN05421663_103160, A0A1G6N3X6)
  2-C-methyl-D-erythritol 4-phosphate + NADP(+) = 1-deoxy-D-xylulose 5-phosphate + NADPH + H(+) [RHEA:13717]
Step 2 of 6: 2-C-methyl-D-erythritol 4-phosphate cytidylyltransferase (EC 2.7.7.60). Genes: ispD (SAMN05421663_11488, A0A1G6W1E5)
  2-C-methyl-D-erythritol 4-phosphate + CTP + H(+) = 4-CDP-2-C-methyl-D-erythritol + diphosphate [RHEA:13429]
Step 3 of 6: 4-(cytidine 5'-diphospho)-2-C-methyl-D-erythritol kinase (EC 2.7.1.148). Genes: ispE (SAMN05421663_11724, A0A1G6WLW0)
  4-CDP-2-C-methyl-D-erythritol + ATP = 4-CDP-2-C-methyl-D-erythritol 2-phosphate + ADP + H(+) [RHEA:18437]
Step 4 of 6: 2-C-methyl-D-erythritol 2,4-cyclodiphosphate synthase (EC 4.6.1.12). Genes: ispF (SAMN05421663_11487, A0A1G6W1C7)
  4-CDP-2-C-methyl-D-erythritol 2-phosphate = 2-C-methyl-D-erythritol 2,4-cyclic diphosphate + CMP [RHEA:23864]
Step 5 of 6: (E)-4-hydroxy-3-methylbut-2-enyl-diphosphate synthase (flavodoxin) (EC 1.17.7.3). Genes: ispG (SAMN05421663_107232, A0A1G6SUW4)
  (2E)-4-hydroxy-3-methylbut-2-enyl diphosphate + oxidized [flavodoxin] + H2O + 2 H(+) = 2-C-methyl-D-erythritol 2,4-cyclic diphosphate + reduced [flavodoxin] [RHEA:43604]
Step 6 of 6: 4-hydroxy-3-methylbut-2-enyl diphosphate reductase (EC 1.17.7.4). Genes: ispH (SAMN05421663_107227, A0A1G6SSE9)
  dimethylallyl diphosphate + 2 oxidized [2Fe-2S]-[ferredoxin] + H2O = (2E)-4-hydroxy-3-methylbut-2-enyl diphosphate + 2 reduced [2Fe-2S]-[ferredoxin] + 2 H(+) [RHEA:24825]
  isopentenyl diphosphate + 2 oxidized [2Fe-2S]-[ferredoxin] + H2O = (2E)-4-hydroxy-3-methylbut-2-enyl diphosphate + 2 reduced [2Fe-2S]-[ferredoxin] + 2 H(+) [RHEA:24488]
